beta-Alanine metabolism in Burkholderia sp. (strain 383)
Subsystem of Path2Models BMID000000141402, a genome-scale metabolic model of Burkholderia sp. (strain 383). It holds 15 reactions and 40 genes.
The model assigns no subsystems; reactions are grouped by the KEGG pathway of their KEGG reaction, so a group may be only a fragment of its pathway. Arrows are two-way because the pipeline did not curate directions.

reaction | equation | compartment | EC | gene rule | PMID
MNXR4895_i: S-adenosylmethioninamine:spermidine 3-aminopropyltransferase | H(+) + 5'-S-methyl-5'-thioadenosine + spermine(4+) <-> spermidine(3+) + S-adenosylmethioninaminium | intracellular | 2.5.1.16, 2.5.1.22 | Bcep18194_A3721 or Bcep18194_B0816 or Bcep18194_C7063 | -
MNXR55842_i: Propanoyl-CoA:(acceptor) 2,3-oxidoreductase | H(+) + propionyl-CoA(4-) + FAD <-> H(+) + FADH2 + acryloyl-CoA(4-) | intracellular | 1.3.8.7, 1.3.99.3 | Bcep18194_B1442 or Bcep18194_B1805 or Bcep18194_B3035 or Bcep18194_C7425 | -
MNXR4458_i: 3-Hydroxypropionyl-CoA hydro-lyase | H2O + acryloyl-CoA(4-) <-> 3-hydroxypropanoyl-CoA(4-) | intracellular | 4.2.1.116, 4.2.1.17 | Bcep18194_A3631 or Bcep18194_A6254 or Bcep18194_B1434 or Bcep18194_B1436 or Bcep18194_C7116 or Bcep18194_C7186 | -
MNXR4088_i: (R)-Pantoate:beta-alanine ligase (AMP-forming) | H(+) + diphosphate(3-) + AMP + (R)-pantothenate <-> beta-alanine zwitterion + ATP + (R)-pantoate | intracellular | 6.3.2.1 | Bcep18194_A5773 or MetaCyc_GHLS_2659_MONOMER | -
MNXR738_i: L-Alanine:3-oxopropanoate aminotransferase | 3-oxopropanoate + L-alanine zwitterion <-> beta-alanine zwitterion + pyruvate | intracellular | 2.6.1.18 | Bcep18194_B1698 or Bcep18194_B0280 or MetaCyc_GHLS_5117_MONOMER | -
MNXR32735_i: beta-alanine:2-oxoglutarate aminotransferase | 3-oxopropanoate + L-glutamate <-> beta-alanine zwitterion + 2-oxoglutarate | intracellular | 2.6.1.19, 2.6.1.55 | Bcep18194_B0280 or Bcep18194_B1698 or MetaCyc_GHLS_3693_MONOMER | -
MNXR855_i: L-aspartate 1-carboxy-lyase (beta-alanine-forming) | H(+) + L-aspartate(1-) <-> CO(2) + beta-alanine zwitterion | intracellular | 4.1.1.11, 4.1.1.15 | Bcep18194_A5774 or MetaCyc_GHLS_2660_MONOMER | -
MNXR938_i: 3-aminopropanal:NAD+ oxidoreductase | H2O + 3-ammoniopropanal + NAD(+) <-> 2 H(+) + NADH(2-) + beta-alanine zwitterion | intracellular | 1.2.1.-, 1.2.1.19, 1.2.1.3, 1.2.1.5, 1.2.1.8 | Bcep18194_A3314 or Bcep18194_A5745 or Bcep18194_A6492 or Bcep18194_B0380 or Bcep18194_B1988 or Bcep18194_B2311 or Bcep18194_B2693 or Bcep18194_C6749 or Bcep18194_C7342 | -
MNXR5290_i: N-Carbamoyl-beta-alanine amidohydrolase | 2 H(+) + H2O + N-carbamoyl-beta-alaninate <-> CO(2) + beta-alanine zwitterion + NH4(+) | intracellular | 3.5.1.6 | MetaCyc_GHLS_1621_MONOMER | -
MNXR3607_i: 3-Oxopropanoate:NAD+ oxidoreductase (decarboxylating, CoA-acetylating) | CoA + 3-oxopropanoate + NAD(+) <-> NADH(2-) + CO(2) + acetyl-CoA(4-) | intracellular | 1.2.1.-, 1.2.1.18, 1.2.1.27 | Bcep18194_A4576 or Bcep18194_B0716 or Bcep18194_B1697 or Bcep18194_B2033 or MetaCyc_GHLS_5116_MONOMER | -
MNXR5704_i: 3-Oxopropanoate:NADP+ oxidoreductase (decarboxylating, CoA-acetylating) | CO(2) + acetyl-CoA(4-) + NADPH <-> CoA + 3-oxopropanoate + NADP(+) | intracellular | 1.2.1.-, 1.2.1.18 | Bcep18194_A4576 or Bcep18194_B0716 or Bcep18194_B1697 or Bcep18194_B2033 | -
MNXR1810_i: 5,6-Dihydrouracil:NADP+ oxidoreductase | H(+) + uracil + NADPH <-> NADP(+) + 5,6-dihydrouracil | intracellular | 1.3.1.1, 1.3.1.2 | MetaCyc_GHLS_6740_MONOMER | -
MNXR1580_i: 5,6-Dihydrouracil amidohydrolase | H2O + 5,6-dihydrouracil <-> H(+) + N-carbamoyl-beta-alaninate | intracellular | 3.5.2.2 | Bcep18194_C6658 or MetaCyc_GHLS_6742_MONOMER | -
MNXR5810_i: 5,6-Dihydrouracil:NAD+ oxidoreductase | H(+) + NADH(2-) + uracil <-> 5,6-dihydrouracil + NAD(+) | intracellular | 1.3.1.1 | MetaCyc_GHLS_6740_MONOMER | -
MNXR337_i: 4-aminobutanal:NAD+ 1-oxidoreductase | H2O + 4-ammoniobutanal + NAD(+) <-> 2 H(+) + NADH(2-) + 4-aminobutanoate | intracellular | 1.2.1.-, 1.2.1.19, 1.2.1.3 | Bcep18194_C7700 or Bcep18194_A3314 or Bcep18194_A5745 or Bcep18194_A6492 or Bcep18194_B0380 or Bcep18194_B1988 or Bcep18194_B2311 or Bcep18194_B2693 or Bcep18194_C6749 or Bcep18194_C7342 | -